A KEGG organism pathway
Organism: Mucilaginibacter ginkgonis (Prokaryotes > Bacteria > Bacteroidota > Mucilaginibacter)
Projected from a reference pathway through KEGG orthologs, so not all of it need apply to this organism.

## Reaction sequence 1
(1) Chorismate => Anthranilate. Chorismate + Ammonia <=> Anthranilate + Pyruvate + H2O (R00985, EC 4.1.3.27). Catalysed by anthranilate synthase component I: GO620_015430; anthranilate synthase component II: GO620_015425. Alternatively: Chorismate + L-Glutamine <=> Anthranilate + Pyruvate + L-Glutamate (R00986, EC 4.1.3.27). Catalysed by anthranilate synthase component I: GO620_015430; anthranilate synthase component II: GO620_015425.
(2) Anthranilate <=> N-(5-Phospho-D-ribosyl)anthranilate. N-(5-Phospho-D-ribosyl)anthranilate + Diphosphate <=> Anthranilate + 5-Phospho-alpha-D-ribose 1-diphosphate (R01073, EC 2.4.2.18). Catalysed by anthranilate phosphoribosyltransferase: trpD (GO620_005780).
(3) N-(5-Phospho-D-ribosyl)anthranilate <=> 1-(2-Carboxyphenylamino)-1-deoxy-D-ribulose 5-phosphate (R03509, EC 5.3.1.24). Catalysed by phosphoribosylanthranilate isomerase: GO620_005785.
(4) 1-(2-Carboxyphenylamino)-1-deoxy-D-ribulose 5-phosphate <=> Indoleglycerol phosphate. 1-(2-Carboxyphenylamino)-1-deoxy-D-ribulose 5-phosphate <=> Indoleglycerol phosphate + CO2 + H2O (R03508, EC 4.1.1.48). Catalysed by indole-3-glycerol phosphate synthase: trpC (GO620_015420).
(5) Indoleglycerol phosphate <=> L-Tryptophan. L-Serine + Indoleglycerol phosphate <=> L-Tryptophan + D-Glyceraldehyde 3-phosphate + H2O (R02722, EC 4.2.1.20). Catalysed by tryptophan synthase alpha chain: GO620_005795; tryptophan synthase beta chain: trpB (GO620_005790).

## Reaction sequence 2 (genes listed for only part of it)
(1) Phosphoenolpyruvate + D-Erythrose 4-phosphate => 2-Dehydro-3-deoxy-D-arabino-heptonate 7-phosphate. Reaction R01826. No gene is listed for this step.
(2) 2-Dehydro-3-deoxy-D-arabino-heptonate 7-phosphate => 3-Dehydroquinate. 2-Dehydro-3-deoxy-D-arabino-heptonate 7-phosphate <=> 3-Dehydroquinate + Orthophosphate (R03083, EC 4.2.3.4). Catalysed by 3-dehydroquinate synthase: aroB (GO620_008220).
(3) 3-Dehydroquinate <=> 3-Dehydroshikimate. 3-Dehydroquinate <=> 3-Dehydroshikimate + H2O (R03084, EC 4.2.1.10). Catalysed by 3-dehydroquinate dehydratase II: aroQ (GO620_006600).
(4) 3-Dehydroshikimate <=> Shikimate. Reaction R02413. No gene is listed for this step.
(5) Shikimate => Shikimate 3-phosphate. ATP + Shikimate <=> ADP + Shikimate 3-phosphate (R02412, EC 2.7.1.71). Catalysed by shikimate kinase: GO620_014110.
(6) Shikimate 3-phosphate <=> 5-O-(1-Carboxyvinyl)-3-phosphoshikimate. Phosphoenolpyruvate + Shikimate 3-phosphate <=> Orthophosphate + 5-O-(1-Carboxyvinyl)-3-phosphoshikimate (R03460, EC 2.5.1.19). Catalysed by 3-phosphoshikimate 1-carboxyvinyltransferase: aroA (GO620_008445).
(7) 5-O-(1-Carboxyvinyl)-3-phosphoshikimate => Chorismate. 5-O-(1-Carboxyvinyl)-3-phosphoshikimate <=> Chorismate + Orthophosphate (R01714, EC 4.2.3.5). Catalysed by chorismate synthase: aroC (GO620_003315).

## Reaction sequence 3
(1) Chorismate <=> Prephenate (R01715, EC 5.4.99.5). Catalysed by chorismate mutase: GO620_008440.
(2) Prephenate => Phenylpyruvate. Prephenate <=> Phenylpyruvate + H2O + CO2 (R01373, EC 4.2.1.51). Catalysed by prephenate dehydratase: GO620_008435.
(3) Phenylpyruvate <=> L-Phenylalanine. L-Phenylalanine + 2-Oxoglutarate <=> Phenylpyruvate + L-Glutamate (R00694, EC 2.6.1.1, 2.6.1.9). Catalysed by aspartate aminotransferase: GO620_003250, GO620_007595, GO620_015060; histidinol-phosphate aminotransferase: hisC (GO620_006170).

## Reaction sequence 4
(1) Chorismate <=> Prephenate. Reaction R01715 (GO620_008440), as in step 1 of reaction sequence 3.
(2) Prephenate <=> 3-(4-Hydroxyphenyl)pyruvate. Prephenate + NADP+ <=> 3-(4-Hydroxyphenyl)pyruvate + CO2 + NADPH + H+ (R01730, EC 1.3.1.13). Catalysed by prephenate dehydrogenase (NADP+): GO620_010080.
(3) 3-(4-Hydroxyphenyl)pyruvate <=> L-Tyrosine. L-Tyrosine + 2-Oxoglutarate <=> 3-(4-Hydroxyphenyl)pyruvate + L-Glutamate (R00734, EC 2.6.1.1, 2.6.1.9). Catalysed by aspartate aminotransferase: GO620_003250, GO620_007595, GO620_015060; histidinol-phosphate aminotransferase: hisC.

## Further reactions
L-Arogenate => L-Phenylalanine. L-Arogenate <=> L-Phenylalanine + H2O + CO2 (R00691, EC 4.2.1.51). Catalysed by prephenate dehydratase: GO620_008435.
Indoleglycerol phosphate <=> Indole. Indoleglycerol phosphate <=> Indole + D-Glyceraldehyde 3-phosphate (R02340, EC 4.2.1.20). Catalysed by tryptophan synthase alpha chain: GO620_005795; tryptophan synthase beta chain: trpB.
Indole => L-Tryptophan. L-Serine + Indole <=> L-Tryptophan + H2O (R00674, EC 4.2.1.20). Catalysed by tryptophan synthase alpha chain: GO620_005795; tryptophan synthase beta chain: trpB.
L-Phenylalanine => L-Tyrosine. Tetrahydrobiopterin + L-Phenylalanine + Oxygen <=> Dihydrobiopterin + L-Tyrosine + H2O (R01795, EC 1.14.16.1). Catalysed by phenylalanine-4-hydroxylase: GO620_017090.

The pathway described above: Phenylalanine, tyrosine and tryptophan biosynthesis - Mucilaginibacter ginkgonis
KEGG pathway mgik00400
Class: Metabolism > Amino acid metabolism

## Modules complete in this genome
Tryptophan biosynthesis, chorismate => tryptophan (M00023)
